Organism: Ruminococcus bovis. Proteins placed by automatic annotation (unreviewed entries).

Member: cysteine desulfurase (EC 2.8.1.7). Genes: nifS (E5Z56_02710, A0A4V1G4Y3)
  (sulfur carrier)-H + L-cysteine = (sulfur carrier)-SH + L-alanine [RHEA:43892]

Pathway: iron-sulfur cluster biosynthesis (cofactor biosynthesis) in Ruminococcus bovis.
